Tricarboxylic acid cycle in Cellulosimicrobium cellulans F16

Class: Carbohydrate metabolism. Proteins placed by automatic annotation (unreviewed entries).

Sub-pathway: succinyl-CoA from 2-oxoglutarate (dehydrogenase route)
Step 1 of 1: dihydrolipoyllysine-residue succinyltransferase (EC 2.3.1.61); oxoglutarate dehydrogenase (succinyl-transferring) (EC 1.2.4.2). Genes: kgd (M768_07215, A0A0M0F9M4)
  N(6)-[(R)-dihydrolipoyl]-L-lysyl-[protein] + succinyl-CoA = N(6)-[(R)-S(8)-succinyldihydrolipoyl]-L-lysyl-[protein] + CoA [RHEA:15213]
  N(6)-[(R)-lipoyl]-L-lysyl-[protein] + 2-oxoglutarate + H(+) = N(6)-[(R)-S(8)-succinyldihydrolipoyl]-L-lysyl-[protein] + CO2 [RHEA:12188]

Sub-pathway: succinate from succinyl-CoA (ligase route)
Step 1 of 1: succinate--CoA ligase (ADP-forming) (EC 6.2.1.5); succinate--CoA ligase (GDP-forming) (EC 6.2.1.4). Genes: sucD (M768_05765, A0A0M0FCY9), sucC (M768_05760, A0A0M0FD37)
  succinate + ATP + CoA = succinyl-CoA + ADP + phosphate [RHEA:17661]
  GTP + succinate + CoA = succinyl-CoA + GDP + phosphate [RHEA:22120]

Sub-pathway: fumarate from succinate (eukaryal route)
Step 1 of 1: succinate dehydrogenase (EC 1.3.5.1). Genes: M768_14305 (A0A0M0F5L2)
  a quinone + succinate = fumarate + a quinol [RHEA:40523]

Sub-pathway: (S)-malate from fumarate
Step 1 of 1: fumarate hydratase (EC 4.2.1.2). Genes: fumC (M768_06555, A0A0M0FDT8)
  (S)-malate = fumarate + H2O [RHEA:12460]

Sub-pathway: oxaloacetate from (S)-malate (quinone route)
Step 1 of 1: malate dehydrogenase (quinone) (EC 1.1.5.4). Genes: mqo (M768_16640, A0A0M0F3Y3)
  (S)-malate + a quinone = a quinol + oxaloacetate [RHEA:46012]

Sub-pathway: isocitrate from oxaloacetate
Step 1 of 2: citrate synthase (unknown stereospecificity) (EC 2.3.3.16); citrate (Si)-synthase (EC 2.3.3.1). Genes: M768_18640 (A0A0M0F274), gltA (M768_14400, A0A0M0F667)
  oxaloacetate + acetyl-CoA + H2O = citrate + CoA + H(+) [RHEA:16845]
Step 2 of 2: aconitate hydratase (EC 4.2.1.3). Genes: M768_20575 (A0A0M0F5Z8)
  citrate = D-threo-isocitrate [RHEA:10336]
